One subsystem of EMBL GEMs Sphingobium ummariense RL 3, a genome-scale metabolic model of Sphingobium ummariense RL 3: 3 reactions.
The model file names no subsystems; reactions are grouped by the subsystem or pathway that their identifiers have in BiGG, VMH, KEGG or MetaCyc, so a group may be only a fragment of its pathway.

- Alpha-D-Galactose 1-phosphate + H+ + UTP <-> Diphosphate + UDPgalactose in the cytosol. Galactose 1 phosphate uridylyltransferase (EC 2.7.7.64), no gene assigned.
- H2O + Tryptophanyl-beta-D-glucuronide -> D-Glucuronate + H+ + L-Tryptophan in the cytosol. Beta-glucuronidase (tryptophanyl), no gene assigned.
- L-Tryptophan + UDP-D-glucuronate <-> UDP + Tryptophanyl-beta-D-glucuronide in the cytosol. Glucuronosyltransferase (tryptophanyl), no gene assigned.

Subsystem: Galactose metabolism